Regulon: Phvul.009G106700 targets
Species: Phaseolus vulgaris
Database: PlantRegMap
Method: promoter motif matches that lie in conserved elements or pass the FunTFBS conservation filter

Targets with a functional binding site (FunTFBS) (67):
Phvul.007G043300, Phvul.001G049500, Phvul.008G242400, Phvul.002G145000, Phvul.003G145900, Phvul.007G029300, Phvul.001G019600, Phvul.003G043200, Phvul.011G023800, Phvul.007G213400, Phvul.009G081100, Phvul.006G124500, Phvul.002G146500, Phvul.005G179400, Phvul.009G123000, Phvul.007G190400, Phvul.009G114100, Phvul.002G218100, Phvul.009G070600, Phvul.009G137000, Phvul.009G071300, Phvul.009G052500, Phvul.007G053700, Phvul.009G010900, Phvul.008G071700,
Phvul.007G176700, Phvul.008G101900, Phvul.011G070000, Phvul.002G071800, Phvul.003G185300, Phvul.007G185500, Phvul.011G072400, Phvul.008G051600, Phvul.007G096300, Phvul.011G038800, Phvul.006G087700, Phvul.008G102000, Phvul.001G119700, Phvul.002G006800, Phvul.011G071500, Phvul.002G115100, Phvul.009G209900, Phvul.003G264900, Phvul.010G092100, Phvul.010G125800, Phvul.008G181800, Phvul.008G148200, Phvul.005G183800, Phvul.002G319500, Phvul.007G028200,
Phvul.007G094200, Phvul.004G171300, Phvul.003G262100, Phvul.007G058100, Phvul.008G166200, Phvul.007G191100, Phvul.007G208200, Phvul.009G248300, Phvul.006G082000, Phvul.007G259800, Phvul.001G215300, Phvul.006G057200, Phvul.001G108000, Phvul.001G232800, Phvul.003G081500, Phvul.011G021300, Phvul.011G111700

Targets with a motif in a conserved element (124):
Phvul.001G013500, Phvul.001G035200, Phvul.001G045900, Phvul.001G087000, Phvul.001G098600, Phvul.001G136100, Phvul.001G136500, Phvul.001G142300, Phvul.001G151000, Phvul.001G154100, Phvul.001G183900, Phvul.001G190600, Phvul.001G220900, Phvul.001G223700, Phvul.001G246800, Phvul.001G264500, Phvul.002G037700, Phvul.002G063100, Phvul.002G088000, Phvul.002G108800, Phvul.002G124900, Phvul.002G181900, Phvul.002G222100, Phvul.002G232400, Phvul.002G235500,
Phvul.002G239500, Phvul.002G245300, Phvul.002G273300, Phvul.002G296700, Phvul.002G299000, Phvul.002G300100, Phvul.002G312100, Phvul.003G030700, Phvul.003G047500, Phvul.003G058200, Phvul.003G078900, Phvul.003G110500, Phvul.003G127400, Phvul.003G142800, Phvul.003G161700, Phvul.003G166000, Phvul.003G195000, Phvul.003G209000, Phvul.003G212100, Phvul.003G217800, Phvul.003G268000, Phvul.003G289000, Phvul.004G010700, Phvul.004G034600, Phvul.004G037300,
Phvul.004G058100, Phvul.004G064900, Phvul.004G109900, Phvul.005G017100, Phvul.005G019200, Phvul.005G020800, Phvul.005G054500, Phvul.005G083600, Phvul.005G084600, Phvul.005G086300, Phvul.005G101200, Phvul.006G003900, Phvul.006G029200, Phvul.006G056800, Phvul.006G076300, Phvul.006G104900, Phvul.006G127000, Phvul.006G204100, Phvul.007G012600, Phvul.007G041900, Phvul.007G069700, Phvul.007G090600, Phvul.007G091600, Phvul.007G116100, Phvul.007G124000,
Phvul.007G124300, Phvul.007G125900, Phvul.007G133700, Phvul.007G137300, Phvul.007G149900, Phvul.007G158800, Phvul.007G178300, Phvul.007G178800, Phvul.007G179800, Phvul.007G186500, Phvul.007G210700, Phvul.007G229200, Phvul.007G255100, Phvul.007G280700, Phvul.008G029000, Phvul.008G070200, Phvul.008G077000, Phvul.008G147700, Phvul.008G203300, Phvul.008G203600, Phvul.008G220100, Phvul.008G223700, Phvul.008G243000, Phvul.008G274700, Phvul.008G289400,
Phvul.009G032500, Phvul.009G033300, Phvul.009G064100, Phvul.009G086700, Phvul.009G089800, Phvul.009G112600, Phvul.009G156300, Phvul.009G170500, Phvul.009G238200, Phvul.010G006400, Phvul.010G047800, Phvul.010G064300, Phvul.010G067400, Phvul.010G078500, Phvul.010G114100, Phvul.011G014700, Phvul.011G065900, Phvul.011G079300, Phvul.011G112800, Phvul.011G119900, Phvul.011G125500, Phvul.011G127900, Phvul.011G137100, Phvul.L004000
